# Lipoic acid metabolism - Alteromonas mediterranea U8
KEGG pathway amao00785
Organism: Alteromonas mediterranea U8 (Prokaryotes > Bacteria > other Gammaproteobacteria > Alteromonas)
The steps and any description are KEGG's general ones. This genome's genes are matched to them by orthology.
Class: Metabolism > Metabolism of cofactors and vitamins

Pyruvate oxidation, pyruvate => acetyl-CoA (module M00307, complete in this genome)
1. Pyruvate + Thiamin diphosphate => 2-(alpha-Hydroxyethyl)thiamine diphosphate. Pyruvate + Thiamin diphosphate <=> 2-(alpha-Hydroxyethyl)thiamine diphosphate + CO2 (R00014, EC 1.2.4.1). Catalysed by pyruvate dehydrogenase E1 component: aceE (I634_14530).
2. 2-(alpha-Hydroxyethyl)thiamine diphosphate + Enzyme N6-(lipoyl)lysine <=> [Dihydrolipoyllysine-residue acetyltransferase] S-acetyldihydrolipoyllysine + Thiamin diphosphate (R03270, EC 1.2.4.1). Catalysed by pyruvate dehydrogenase E1 component: aceE.
3. [Dihydrolipoyllysine-residue acetyltransferase] S-acetyldihydrolipoyllysine => Acetyl-CoA + Enzyme N6-(dihydrolipoyl)lysine. Acetyl-CoA + Enzyme N6-(dihydrolipoyl)lysine <=> CoA + [Dihydrolipoyllysine-residue acetyltransferase] S-acetyldihydrolipoyllysine (R02569, EC 2.3.1.12). Catalysed by pyruvate dehydrogenase E2 component (dihydrolipoyllysine-residue acetyltransferase): I634_14525.
- Alternative to steps 1-3: Pyruvate => Acetyl-CoA. Pyruvate + CoA + NAD+ <=> Acetyl-CoA + CO2 + NADH + H+ (R00209, EC 1.2.1.104). Catalysed by pyruvate dehydrogenase E1 component: aceE; dihydrolipoyl dehydrogenase: I634_14520; pyruvate dehydrogenase E2 component (dihydrolipoyllysine-residue acetyltransferase): I634_14525.
4. Enzyme N6-(dihydrolipoyl)lysine <=> Enzyme N6-(lipoyl)lysine. Enzyme N6-(dihydrolipoyl)lysine + NAD+ <=> Enzyme N6-(lipoyl)lysine + NADH + H+ (R07618, EC 1.8.1.4). Catalysed by dihydrolipoyl dehydrogenase: I634_14520.

Lipoic acid biosynthesis, plants and bacteria, octanoyl-ACP => dihydrolipoyl-E2/H (module M00881, complete in this genome)
1. Octanoyl-[acp] => [Lipoyl-carrier protein E2]-N6-octanoyl-L-lysine. Octanoyl-[acp] + Lipoyl-carrier protein E2 <=> [Lipoyl-carrier protein E2]-N6-octanoyl-L-lysine + Acyl-carrier protein (R12427, EC 2.3.1.181). Catalysed by lipoyl(octanoyl) transferase: I634_08985.
2. [Lipoyl-carrier protein E2]-N6-octanoyl-L-lysine => Enzyme N6-(dihydrolipoyl)lysine. [Lipoyl-carrier protein E2]-N6-octanoyl-L-lysine + [Fe-S] cluster scaffold protein carrying a [4Fe-4S]2+ cluster + 2 S-Adenosyl-L-methionine + 2 Reduced [2Fe-2S] ferredoxin + 8 H+ <=> Enzyme N6-(dihydrolipoyl)lysine + [Fe-S] cluster scaffold protein + 2 Hydrogen sulfide + 4 Fe2+ + 2 L-Methionine + 2 5'-Deoxyadenosine + 2 Oxidized [2Fe-2S] ferredoxin (R12423, EC 2.8.1.8). Catalysed by lipoyl synthase: I634_08980.
3. From the substrate of step 1: Octanoyl-[acp] => [Glycine cleavage system H]-N6-octanoyl-L-lysine. Octanoyl-[acp] + Glycine cleavage system H <=> [Glycine cleavage system H]-N6-octanoyl-L-lysine + Acyl-carrier protein (R12428, EC 2.3.1.181). Catalysed by lipoyl(octanoyl) transferase: I634_08985.
4. [Glycine cleavage system H]-N6-octanoyl-L-lysine => Dihydrolipoylprotein. [Glycine cleavage system H]-N6-octanoyl-L-lysine + [Fe-S] cluster scaffold protein carrying a [4Fe-4S]2+ cluster + 2 S-Adenosyl-L-methionine + 2 Reduced [2Fe-2S] ferredoxin + 8 H+ <=> Dihydrolipoylprotein + [Fe-S] cluster scaffold protein + 2 Hydrogen sulfide + 4 Fe2+ + 2 L-Methionine + 2 5'-Deoxyadenosine + 2 Oxidized [2Fe-2S] ferredoxin (R12424, EC 2.8.1.8). Catalysed by lipoyl synthase: I634_08980.

Glycine cleavage system (module M00621, complete in this genome)
1. Glycine + Lipoylprotein <=> [Protein]-S8-aminomethyldihydrolipoyllysine + CO2 (R03425, EC 1.4.4.2). Catalysed by glycine cleavage system P protein (glycine dehydrogenase): I634_14370.
2. [Protein]-S8-aminomethyldihydrolipoyllysine + Tetrahydrofolate <=> Dihydrolipoylprotein + 5,10-Methylenetetrahydrofolate + Ammonia (R04125, EC 2.1.2.10). Catalysed by glycine cleavage system T protein (aminomethyltransferase): gcvT (I634_14380).
3. Dihydrolipoylprotein <=> Lipoylprotein. Dihydrolipoylprotein + NAD+ <=> Lipoylprotein + NADH + H+ (R03815, EC 1.8.1.4). Catalysed by dihydrolipoyl dehydrogenase: I634_14520.
4. From the substrate of step 2: Glycine + Tetrahydrofolate => Ammonia + 5,10-Methylenetetrahydrofolate. Glycine + Tetrahydrofolate + NAD+ <=> 5,10-Methylenetetrahydrofolate + Ammonia + CO2 + NADH + H+ (R01221, EC 1.4.1.27). Catalysed by glycine cleavage system P protein (glycine dehydrogenase): I634_14370; dihydrolipoyl dehydrogenase: I634_14520; glycine cleavage system T protein (aminomethyltransferase): gcvT; glycine cleavage system H protein: I634_14375.

Further reactions
- Links Enzyme N6-(dihydrolipoyl)lysine + 2-Methylpropanoyl-CoA and [Dihydrolipoyllysine-residue (2-methylpropanoyl)transferase] S-(2-methylpropanoyl)dihydrolipoyllysine. 2-Methylpropanoyl-CoA + Enzyme N6-(dihydrolipoyl)lysine <=> CoA + [Dihydrolipoyllysine-residue (2-methylpropanoyl)transferase] S-(2-methylpropanoyl)dihydrolipoyllysine (R02662, EC 2.3.1.168). Catalysed by 2-oxoisovalerate dehydrogenase E2 component (dihydrolipoyl transacylase): I634_10050.
- Links Enzyme N6-(dihydrolipoyl)lysine + (S)-2-Methylbutanoyl-CoA and [Dihydrolipoyllysine-residue (2-methylpropanoyl)transferase] S-(2-methylbutanoyl)dihydrolipoyllysine. (S)-2-Methylbutanoyl-CoA + Enzyme N6-(dihydrolipoyl)lysine <=> CoA + [Dihydrolipoyllysine-residue (2-methylpropanoyl)transferase] S-(2-methylbutanoyl)dihydrolipoyllysine (R03174, EC 2.3.1.168). Catalysed by 2-oxoisovalerate dehydrogenase E2 component (dihydrolipoyl transacylase): I634_10050.
- Links Enzyme N6-(dihydrolipoyl)lysine + 3-Methylbutanoyl-CoA and [Dihydrolipoyllysine-residue (2-methylpropanoyl)transferase] S-(3-methylbutanoyl)dihydrolipoyllysine. 3-Methylbutanoyl-CoA + Enzyme N6-(dihydrolipoyl)lysine <=> CoA + [Dihydrolipoyllysine-residue (2-methylpropanoyl)transferase] S-(3-methylbutanoyl)dihydrolipoyllysine (R04097, EC 2.3.1.168). Catalysed by 2-oxoisovalerate dehydrogenase E2 component (dihydrolipoyl transacylase): I634_10050.
- 2-Oxoglutarate + Thiamin diphosphate => 3-Carboxy-1-hydroxypropyl-ThPP. 2-Oxoglutarate + Thiamin diphosphate <=> 3-Carboxy-1-hydroxypropyl-ThPP + CO2 (R00621, EC 1.2.4.2). Catalysed by 2-oxoglutarate dehydrogenase E1 component: sucA (I634_09585).
- 3-Carboxy-1-hydroxypropyl-ThPP + Enzyme N6-(lipoyl)lysine <=> [Dihydrolipoyllysine-residue succinyltransferase] S-succinyldihydrolipoyllysine + Thiamin diphosphate (R03316, EC 1.2.4.2). Catalysed by 2-oxoglutarate dehydrogenase E1 component: sucA.
- Links Thiamin diphosphate + 3-Methyl-2-oxobutanoic acid and 2-Methyl-1-hydroxypropyl-ThPP. 3-Methyl-2-oxobutanoic acid + Thiamin diphosphate <=> 2-Methyl-1-hydroxypropyl-ThPP + CO2 (R07599, EC 1.2.4.4). Catalysed by 2-oxoisovalerate dehydrogenase E1 component subunit alpha: I634_10040; 2-oxoisovalerate dehydrogenase E1 component subunit beta: I634_10045.
- Links 2-Methyl-1-hydroxypropyl-ThPP + Enzyme N6-(lipoyl)lysine and Thiamin diphosphate + [Dihydrolipoyllysine-residue (2-methylpropanoyl)transferase] S-(2-methylpropanoyl)dihydrolipoyllysine. 2-Methyl-1-hydroxypropyl-ThPP + Enzyme N6-(lipoyl)lysine <=> [Dihydrolipoyllysine-residue (2-methylpropanoyl)transferase] S-(2-methylpropanoyl)dihydrolipoyllysine + Thiamin diphosphate (R07600, EC 1.2.4.4). Catalysed by 2-oxoisovalerate dehydrogenase E1 component subunit alpha: I634_10040; 2-oxoisovalerate dehydrogenase E1 component subunit beta: I634_10045.
- Links Thiamin diphosphate + 4-Methyl-2-oxopentanoate and 3-Methyl-1-hydroxybutyl-ThPP. 4-Methyl-2-oxopentanoate + Thiamin diphosphate <=> 3-Methyl-1-hydroxybutyl-ThPP + CO2 (R07601, EC 1.2.4.4). Catalysed by 2-oxoisovalerate dehydrogenase E1 component subunit alpha: I634_10040; 2-oxoisovalerate dehydrogenase E1 component subunit beta: I634_10045.
- Links 3-Methyl-1-hydroxybutyl-ThPP + Enzyme N6-(lipoyl)lysine and Thiamin diphosphate + [Dihydrolipoyllysine-residue (2-methylpropanoyl)transferase] S-(3-methylbutanoyl)dihydrolipoyllysine. 3-Methyl-1-hydroxybutyl-ThPP + Enzyme N6-(lipoyl)lysine <=> [Dihydrolipoyllysine-residue (2-methylpropanoyl)transferase] S-(3-methylbutanoyl)dihydrolipoyllysine + Thiamin diphosphate (R07602, EC 1.2.4.4). Catalysed by 2-oxoisovalerate dehydrogenase E1 component subunit alpha: I634_10040; 2-oxoisovalerate dehydrogenase E1 component subunit beta: I634_10045.
- Links Thiamin diphosphate + (S)-3-Methyl-2-oxopentanoic acid and 2-Methyl-1-hydroxybutyl-ThPP. (S)-3-Methyl-2-oxopentanoic acid + Thiamin diphosphate <=> 2-Methyl-1-hydroxybutyl-ThPP + CO2 (R07603, EC 1.2.4.4). Catalysed by 2-oxoisovalerate dehydrogenase E1 component subunit alpha: I634_10040; 2-oxoisovalerate dehydrogenase E1 component subunit beta: I634_10045.
- Links 2-Methyl-1-hydroxybutyl-ThPP + Enzyme N6-(lipoyl)lysine and Thiamin diphosphate + [Dihydrolipoyllysine-residue (2-methylpropanoyl)transferase] S-(2-methylbutanoyl)dihydrolipoyllysine. 2-Methyl-1-hydroxybutyl-ThPP + Enzyme N6-(lipoyl)lysine <=> [Dihydrolipoyllysine-residue (2-methylpropanoyl)transferase] S-(2-methylbutanoyl)dihydrolipoyllysine + Thiamin diphosphate (R07604, EC 1.2.4.4). Catalysed by 2-oxoisovalerate dehydrogenase E1 component subunit alpha: I634_10040; 2-oxoisovalerate dehydrogenase E1 component subunit beta: I634_10045.
- [Dihydrolipoyllysine-residue succinyltransferase] S-glutaryldihydrolipoyllysine => Enzyme N6-(dihydrolipoyl)lysine + Glutaryl-CoA. Glutaryl-CoA + Enzyme N6-(dihydrolipoyl)lysine <=> CoA + [Dihydrolipoyllysine-residue succinyltransferase] S-glutaryldihydrolipoyllysine (R02571, EC 2.3.1.61). Catalysed by 2-oxoglutarate dehydrogenase E2 component (dihydrolipoamide succinyltransferase): I634_09590.
- [Dihydrolipoyllysine-residue succinyltransferase] S-succinyldihydrolipoyllysine => Succinyl-CoA + Enzyme N6-(dihydrolipoyl)lysine. Succinyl-CoA + Enzyme N6-(dihydrolipoyl)lysine <=> CoA + [Dihydrolipoyllysine-residue succinyltransferase] S-succinyldihydrolipoyllysine (R02570, EC 2.3.1.61). Catalysed by 2-oxoglutarate dehydrogenase E2 component (dihydrolipoamide succinyltransferase): I634_09590.

Modules complete in this genome
- Glycine cleavage system (M00621)
- Pyruvate oxidation, pyruvate => acetyl-CoA (M00307)
- Lipoic acid biosynthesis, plants and bacteria, octanoyl-ACP => dihydrolipoyl-E2/H (M00881)
